Organism: Olea europaea
Source: MapMan bin assignment (PLAZA 5.0)

NACK-PQR signalling pathway (7):
Oeu018966.4, Oeu029311.3, Oeu029585.1, Oeu036595.1, Oeu038934.1, Oeu042796.1, Oeu058508.1

Katanin ATP-dependent microtubule severing complex (4):
Oeu027911.3, Oeu006350.2, Oeu000438.1, Oeu027910.1

MapMan bin: Cell cycle organisation > cytokinesis > phragmoplast disassembly
Identifier: 13.4.4
Parent bin: Cell cycle organisation > cytokinesis
Child terms with annotated genes: Cell cycle organisation > cytokinesis > phragmoplast disassembly > NACK-PQR signalling pathway (7); Cell cycle organisation > cytokinesis > phragmoplast disassembly > Katanin ATP-dependent microtubule severing complex (4)
